N-Oxide Electron Transfer (SMP0465667)

Organism: Helicobacter bilis ATCC 43879
Category: Metabolite Pathway / Metabolic
Propagated by homology from SMP0001903

Summary:
The pathway can start in various spots. First step in this case starts with NADH interacting with a menaquinone oxidoreductase resulting in the release of a NADH and a hydrogen Ion, at the same time in the inner membrane a menaquinone interacts with 2 electrons and 2 hydrogen ions thus releasing a menaquinol. This allows for 4 hydrogen ions to be transferred from the cytosol to the periplasmic space. The menaquinol then interacts with a trimethylamine N-oxide reductase resulting in the release of 2 hydrogen ion and 2 electrons. At the same time trimethylamine N-oxide and 3 hydrogen ions interact with the enzyme trimethylamine N-oxide reductase resulting in the release of a trimethylamine and a water molecule, this reaction happening in the periplasmic space. The second set of reactions starts with a hydrogen interacting with a menaquinone oxidoreductase resulting in the release of two electrons being released into the inner membrane which then react with with 2 hydrogen ion and a menaquinone to produce a menaquinol. This menaquinol then reacts with a trimethylamine N-oxide reductase following the same steps as mentioned before. The third set of reactions starts with with formate interacting with a formate dehydrogenase-O resulting in a release of carbon dioxide and a hydrogen ion, this releases 2 electrons that interact with a menaquinone and two hydrogen ions. This releases a menaquinol which then reacts with a trimethylamine N-oxide reductase following the same steps as mentioned before

Proteins:
NADH-quinone oxidoreductase subunit H; NADH-quinone oxidoreductase subunit J; NADH-quinone oxidoreductase subunit K; NADH-quinone oxidoreductase subunit N; NADH dehydrogenase; NADH-quinone oxidoreductase subunit B; Oxidoreductase; NADH-quinone oxidoreductase subunit I; Beta-lactamase; Cytochrome b561; Ni/Fe-hydrogenase, b-type cytochrome subunit

Genes in the diagram:
nuoH, HRAG_00403, nuoK, HRAG_00405, HRAG_00406, nuoN, HRAG_00995, HRAG_02060, HRAG_00400, nuoB, nuoD, nuoI, HRAG_00946, HRAG_01166, HRAG_01501, HRAG_00393

Compounds and other labels in the diagram:
4Fe-4S; Carbon dioxide; Electron; Formic acid; Hydrogen Ion; Menaquinol 8; menaquinone-8; NAD; NADH; NAD  H+; Protein; Trimethylamine; Trimethylamine N-oxide; Water